Bordetella petrii DSM 12804
===========================

Carbohydrate-active enzymes of this genome, by CAZy family (locus or protein name [GenBank protein]).
Taxonomy ID: 340100
Lineage: cellular organisms; Bacteria; Pseudomonadati; Pseudomonadota; Betaproteobacteria; Burkholderiales; Alcaligenaceae; Bordetella; Bordetella petrii
Glycoside Hydrolases (GH) in 29 proteins; GlycosylTransferases (GT) in 50 proteins; Polysaccharide Lyases (PL) in 1 proteins; Carbohydrate Esterases (CE) in 1 proteins; Carbohydrate-Binding Modules (CBM) in 4 proteins

GH3 (1): Bpet3257 [CAP43599.1]
GH13 (2): Bpet2365 [CAP42708.1]; Bpet2370 [CAP42713.1]
GH15 (1): Bpet0389 [CAP40721.1]
GH23 (3): Bpet3632 [CAP43975.1]; Bpet4400 [CAP44751.1]; Bpet4755 [CAP45107.1]
GH23+CBM50+CBM50 (1): Bpet0629 [CAP40961.1]
GH24 (1): Bpet1003 [CAP41335.1]
GH31 (1): Bpet0719 [CAP41051.1]
GH73 (1): Bpet2129 [CAP42470.1]
GH77 (1): Bpet2366 [CAP42709.1]
GH102 (1): Bpet0324 [CAP40656.1]
GH103 (2): Bpet1866 [CAP42205.1]; Bpet1898 [CAP42237.1]
GHnc (9): Bpet1069 [CAP41401.1]; Bpet1347 [CAP41682.1]; Bpet1481 [CAP41816.1]; Bpet3361 [CAP43703.1]; Bpet3702 [CAP44045.1]; Bpet4204 [CAP44551.1]; Bpet4278 [CAP44627.1]; Bpet0442 [CAP40774.1]; Bpet2505 [CAP42847.1]
GHnc+GH13 (1): Bpet2371 [CAP42714.1]
GT2 (9): Bpet0641 [CAP40973.1]; Bpet0878 [CAP41210.1]; Bpet1524 [CAP41863.1]; Bpet2387 [CAP42730.1]; Bpet2392 [CAP42735.1]; Bpet3115 [CAP43457.1]; Bpet3483 [CAP43826.1]; Bpet4379 [CAP44730.1]; Bpet4604 [CAP44955.1]
GT4 (18): Bpet0184 [CAP40515.1]; Bpet0189 [CAP40520.1]; Bpet0235 [CAP40566.1]; Bpet1525 [CAP41864.1]; Bpet2351 [CAP42694.1]; Bpet2389 [CAP42732.1]; Bpet3114 [CAP43456.1]; Bpet3117 [CAP43459.1]; Bpet4023 [CAP44371.1]; Bpet4024 [CAP44372.1]; Bpet4025 [CAP44373.1]; Bpet4027 [CAP44375.1]; Bpet4596 [CAP44947.1]; Bpet4769 [CAP45121.1]; Bpet4821 [CAP45173.1]; Bpet4822 [CAP45174.1]; Bpet4829 [CAP45181.1]; Bpet4832 [CAP45184.1]
GT5 (1): Bpet2372 [CAP42715.1]
GT9 (4): Bpet2385 [CAP42728.1]; Bpet2388 [CAP42731.1]; Bpet3111 [CAP43452.1]; Bpet4813 [CAP45165.1]
GT19 (1): Bpet2522 [CAP42864.1]
GT20 (1): Bpet0276 [CAP40608.1]
GT28 (1): Bpet0697 [CAP41029.1]
GT30 (1): Bpet4812 [CAP45164.1]
GT41 (1): Bpet3016 [CAP43358.1]
GT51 (4): Bpet0566 [CAP40898.1]; Bpet2622 [CAP42964.1]; Bpet2660 [CAP43002.1]; Bpet4912 [CAP45264.1]
GT83 (1): Bpet4603 [CAP44954.1]
GT104 (1): Bpet3367 [CAP43709.1]
GT107 (1): Bpet2300 [CAP42643.1]
GT107+GT107 (1): Bpet2308 (WcbA) [CAP42651.1]
GT119 (2): Bpet0696 (FtsW) [CAP41028.1]; Bpet0431 (MrdB) [CAP40763.1]
GT121 (2): Bpet4837 (WaaL) (fragment) [CAP45189.1]; Bpet2839 [CAP43181.1]
GTnc (1): Bpet2305 (Murg2) [CAP42648.1]
PL1 (1): Bpet0241 [CAP40572.1]
CE11 (1): Bpet0703 [CAP41035.1]
CBM48+GH13 (3): Bpet2367 [CAP42710.1]; Bpet2368 [CAP42711.1]; Bpet2369 [CAP42712.1]